EMBL GEMs Acetobacter senegalensis 108B: Arginine and proline metabolism
Organism: Acetobacter senegalensis 108B
32 reactions and 29 genes.
The model file names no subsystems; reactions are grouped by the subsystem or pathway that their identifiers have in BiGG, VMH, KEGG or MetaCyc, so a group may be only a fragment of its pathway.

reaction | equation | compartment | EC | gene rule | PMID
ACODA: Acetylornithine deacetylase | N2-Acetyl-L-ornithine + H2O → Acetate + Ornithine | cytosol | 3.5.1.16 | argE [WP_058987449_1] | -
OCBT: Ornithine carbamoyltransferase | Carbamoyl phosphate + Ornithine ⇌ L-Citrulline + H+ + Phosphate | cytosol | 2.1.3.3 | argF [WP_058987014_1] | -
ARGSS: Argininosuccinate synthase | L-Aspartate + ATP + L-Citrulline → AMP + N(omega)-(L-Arginino)succinate + H+ + Diphosphate | cytosol | 6.3.4.5 | ASN_RS15620 [WP_006560073_1] | -
ARGSL: Argininosuccinate lyase | N(omega)-(L-Arginino)succinate ⇌ L-Arginine + Fumarate | cytosol | 4.3.2.1 | argH [WP_058986962_1] | -
ORNDC: Ornithine Decarboxylase | H+ + Ornithine → CO2 + Putrescine | cytosol | 4.1.1.17 | ASN_RS05195 [WP_058989139_1] | -
SPMS: Spermidine synthase | S-Adenosylmethioninamine + Putrescine → 5-Methylthioadenosine + H+ + Spermidine | cytosol | 2.5.1.16 | speE [WP_058987368_1] | -
MTAP: 5  methylthioadenosine phosphorylase | 5-Methylthioadenosine + Phosphate → Adenine + 5-Methylthio-5-deoxy-D-ribose 1-phosphate | cytosol | 2.4.2.28 | ASN_RS01185 [WP_006560008_1] | -
MTRI: 5-methylthioribose-1-phosphate isomerase | 5-Methylthio-5-deoxy-D-ribose 1-phosphate ⇌ 5-Methylthio-5-deoxy-D-ribulose 1-phosphate | cytosol | 5.3.1.23 | mtnK [WP_058987666_1] or mtnA [WP_058988356_1] | -
MDRPD: 5-Methylthio-5-deoxy-D-ribulose 1-phosphate dehydratase | 5-Methylthio-5-deoxy-D-ribulose 1-phosphate → H2O + 2,3-diketo-5-methylthio-1-phosphopentane | cytosol | 4.2.1.109 | ASN_RS01580 [WP_058987012_1] | -
DKMPPD: 2,3-diketo-5-methylthio-1-phosphopentane degradation reaction | H2O + O2 + 2,3-diketo-5-methylthio-1-phosphopentane → Formate + 2 H+ + Phosphate + 2-keto-4-methylthiobutyrate | cytosol | - | - | -
UNK3: 2-keto-4-methylthiobutyrate transamination | L-Glutamate + 2-keto-4-methylthiobutyrate → 2-Oxoglutarate + L-Methionine | cytosol | 2.6.1.5, 2.6.1.57 | ASN_RS15315 [WP_058988688_1] or WP_082666596.1 | -
ABTA: 4-aminobutyrate transaminase | 4-Aminobutanoate + 2-Oxoglutarate → L-Glutamate + Succinic semialdehyde | cytosol | 2.6.1.19 | gabT [WP_058987976_1] or ASN_RS01600 [WP_058989048_1] | -
ACGS: N-acetylglutamate synthase | Acetyl-CoA + L-Glutamate → N-Acetyl-L-glutamate + CoA + H+ | cytosol | 2.3.1.1 | argJ [WP_058987756_1] | -
ACGK: Acetylglutamate kinase | N-Acetyl-L-glutamate + ATP → N-Acetyl-L-glutamyl 5-phosphate + ADP | cytosol | 2.7.2.8 | argB [WP_006559464_1] | -
AGPR: N-acetyl-g-glutamyl-phosphate reductase | N-Acetyl-L-glutamate 5-semialdehyde + NADP+ + Phosphate ⇌ N-Acetyl-L-glutamyl 5-phosphate + H+ + NADPH | cytosol | 1.2.1.38 | argC [WP_058987906_1] | -
ACOTA: Acetylornithine transaminase | N2-Acetyl-L-ornithine + 2-Oxoglutarate ⇌ N-Acetyl-L-glutamate 5-semialdehyde + L-Glutamate | cytosol | 2.6.1.11 | ASN_RS01600 [WP_058989048_1] | -
NACODA: N-acetylornithine deacetylase | N-Acetyl-L-glutamate 5-semialdehyde + H2O → Acetate + L-Glutamate 5-semialdehyde | cytosol | - | argE [WP_058987449_1] | -
G5SADs: L-glutamate 5-semialdehyde dehydratase (spontaneous) | L-Glutamate 5-semialdehyde → 1-Pyrroline-5-carboxylate + H+ + H2O | cytosol | - | none (spontaneous) | -
P5CD: 1-pyrroline-5-carboxylate dehydrogenase | 1-Pyrroline-5-carboxylate + 2 H2O + NAD+ → L-Glutamate + H+ + NADH | cytosol | 1.5.1.12 | putA [WP_058988473_1] | -
GLU5K: Glutamate 5-kinase | ATP + L-Glutamate → ADP + L-Glutamate 5-phosphate | cytosol | 2.7.2.11 | proB [WP_006559169_1] | -
G5SD: Glutamate-5-semialdehyde dehydrogenase | L-Glutamate 5-phosphate + H+ + NADPH → L-Glutamate 5-semialdehyde + NADP+ + Phosphate | cytosol | 1.2.1.41 | WP_099048301.1 | -
G5SD2: Glutamate 5 semialdehyde dehydrogenase | L-Glutamate 5-phosphate + H+ + NADH → L-Glutamate 5-semialdehyde + NAD+ + Phosphate | cytosol | 1.2.1.41 | WP_099048301.1 | -
P5CR: Pyrroline-5-carboxylate reductase | 1-Pyrroline-5-carboxylate + 2 H+ + NADPH → NADP+ + L-Proline | cytosol | 1.5.1.2 | proC [WP_058987751_1] | -
PROD2: Proline dehydrogenase | FAD + L-Proline → 1-Pyrroline-5-carboxylate + FADH2 + H+ | cytosol | 1.5.99.8 | putA [WP_058988473_1] | -
SSALx: Succinate-semialdehyde dehydrogenase (NAD) | H2O + NAD+ + Succinic semialdehyde → 2 H+ + NADH + Succinate | cytosol | 1.2.1.24 | ASN_RS05800 [WP_058987493_1] or ASN_RS06940 [WP_058987711_1] | -
SSALy: Succinate-semialdehyde dehydrogenase (NADP) | H2O + NADP+ + Succinic semialdehyde → 2 H+ + NADPH + Succinate | cytosol | 1.2.1.79 | ASN_RS03605 [WP_058987237_1] or ASN_RS05800 [WP_058987493_1] or ASN_RS06940 [WP_058987711_1] or WP_082666808.1 | -
ORNTA: Ornithine transaminase | 2-Oxoglutarate + Ornithine → L-Glutamate + L-Glutamate 5-semialdehyde | cytosol | 2.6.1.13 | ASN_RS01600 [WP_058989048_1] | -
GSPMDS: Glutathionylspermidine synthetase | ATP + Reduced glutathione + Spermidine → ADP + Glutathionylspermidine + H+ + Phosphate | cytosol | 6.3.1.8, 6.3.1.9 | ASN_RS03920 [WP_058987284_1] | -
GSPMDA: Glutathionylspermidine amidase | Glutathionylspermidine + H2O → Reduced glutathione + Spermidine | cytosol | 3.5.1.-, 3.5.1.78 | ASN_RS03920 [WP_058987284_1] | -
ADMDC: Adenosylmethionine decarboxylase | S-Adenosyl-L-methionine + H+ → S-Adenosylmethioninamine + CO2 | cytosol | 4.1.1.50 | speD [WP_006557687_1] | -
CBPS: Carbamoyl-phosphate synthase (glutamine-hydrolysing) | 2 ATP + L-Glutamine + H2O + Bicarbonate → 2 ADP + Carbamoyl phosphate + L-Glutamate + 2 H+ + Phosphate | cytosol | 6.3.5.5 | carA [WP_058986905_1] or carB [WP_058986906_1] or (carA [WP_058986905_1] and carB [WP_058986906_1]) | -
MTRK: 5-methylthioribose kinase | 5-Methylthio-D-ribose + ATP → ADP + H+ + 5-Methylthio-5-deoxy-D-ribose 1-phosphate | cytosol | 2.7.1.100 | mtnK [WP_058987666_1] | -

Genes: gabT, ASN_RS01600, argB, argJ, argE, speD, argC, argH, ASN_RS15620, carA, carB, WP_099048301.1, proB, ASN_RS03920, ASN_RS01580, ASN_RS01185, mtnK, mtnA, argF, ASN_RS05195, putA, proC, speE, ASN_RS05800, ASN_RS06940, ASN_RS03605, WP_082666808.1, ASN_RS15315, WP_082666596.1